Aromatic amino acid biosynthesis in Oceanihabitans IOP 32

Genome GCF_009498295.1 (Bacteroidota); 17 of 23 orthologous groups present.

- AroGA, 3-deoxy-D-arabino-heptulosonate 7-phosphate (DAHP) synthase (COG2876; EC 2.5.1.54): FEZ18_RS03240 (WP_153266995.1, 360 aa)
- AroB, 3-dehydroquinate synthetase (COG0337; EC 4.2.3.4): FEZ18_RS13800 (WP_153268860.1, 355 aa)
- AroQ, 3-dehydroquinate dehydratase (COG0757; EC 4.2.1.10): FEZ18_RS12035 (WP_153268544.1, 138 aa)
- AroE, Shikimate 5-dehydrogenase (COG0169; EC 1.1.1.25): FEZ18_RS02385 (WP_153266840.1, 246 aa)
- AroK, Shikimate kinase (COG0703; EC 2.7.1.71): FEZ18_RS12950 (WP_153268700.1, 173 aa)
- AroA, 5-enolpyruvylshikimate-3-phosphate synthase (COG0128; EC 2.5.1.19): FEZ18_RS03215 (WP_153266990.1, 410 aa)
- AroC, Chorismate synthase (COG0082; EC 4.2.3.5): FEZ18_RS01080 (WP_153266602.1, 353 aa)
- PheA, Chorismate mutase (COG1605; EC 5.4.99.5): FEZ18_RS03240 (WP_153266995.1, 360 aa)
- PheA2, Prephenate dehydratase (COG0077; EC 4.2.1.51): FEZ18_RS03255 (WP_153266998.1, 275 aa)
- TyrA, Prephenate dehydrogenase (COG0287; EC 1.3.1.12): FEZ18_RS03245 (WP_153266996.1, 283 aa)
- TrpE, Anthranilate/para-aminobenzoate synthases component I (COG0147): FEZ18_RS01510 (WP_153266683.1, 433 aa), FEZ18_RS10350 (WP_153268240.1, 465 aa)
- PabA, Anthranilate/para-aminobenzoate synthase component II (glutamine amidotransferase) (COG0512): FEZ18_RS10345 (WP_153268239.1, 187 aa)
- TrpD, Anthranilate phosphoribosyltransferase glycosyltransferase domain (COG0547; EC 2.4.2.18): FEZ18_RS10340 (WP_153268238.1, 330 aa)
- TrpF, Phosphoribosylanthranilate isomerase (COG0135; EC 5.3.1.24): FEZ18_RS10330 (WP_153268236.1, 227 aa)
- TrpC, Indole-3-glycerol phosphate synthase (COG0134; EC 4.1.1.48): FEZ18_RS10335 (WP_153268237.1, 260 aa)
- TrpA, Tryptophan synthase alpha chain (COG0159; EC 4.2.1.20): FEZ18_RS10315 (WP_153268233.1, 254 aa)
- TrpB, Tryptophan synthase beta chain (COG0133; EC 4.2.1.20): FEZ18_RS10325 (WP_153268235.1, 393 aa)
Not found in this genome: AroG1 (COG0722), AroG2 (COG3200), AroD (COG0710), AroK2 (COG1685), AroH (COG4401), TrpB2 (COG1350)
